A KEGG organism pathway
Organism: Syntrophus aciditrophicus (Prokaryotes > Bacteria > Thermodesulfobacteriota > Syntrophus)
Derived from the reference map by orthology, which does not show that the pathway is active here.

Reaction sequence 1:
1) Tetrahydrofolate <=> 5,10-Methylenetetrahydrofolate. 5,10-Methylenetetrahydrofolate + Glycine + H2O <=> Tetrahydrofolate + L-Serine (R00945, EC 2.1.2.1). Catalysed by glycine hydroxymethyltransferase: SYN_02367.
2) 5,10-Methylenetetrahydrofolate <=> 5,10-Methenyltetrahydrofolate. 5,10-Methylenetetrahydrofolate + NADP+ <=> 5,10-Methenyltetrahydrofolate + NADPH (R01220, EC 1.5.1.5). Catalysed by methylenetetrahydrofolate dehydrogenase (NADP+) / methenyltetrahydrofolate cyclohydrolase: SYN_02873.
3) 5,10-Methenyltetrahydrofolate <=> 10-Formyltetrahydrofolate. 5,10-Methenyltetrahydrofolate + H2O <=> 10-Formyltetrahydrofolate + H+ (R01655, EC 3.5.4.9). Catalysed by methylenetetrahydrofolate dehydrogenase (NADP+) / methenyltetrahydrofolate cyclohydrolase: SYN_02873.
4) 10-Formyltetrahydrofolate <=> Tetrahydrofolate. Tetrahydrofolate + Formate + ATP <=> ADP + Orthophosphate + 10-Formyltetrahydrofolate (R00943, EC 6.3.4.3). Catalysed by formate--tetrahydrofolate ligase: SYN_02008.

Reaction sequence 2 (genes listed for only part of it):
1) L-Methionine => S-Adenosyl-L-methionine. Orthophosphate + Diphosphate + S-Adenosyl-L-methionine <=> ATP + L-Methionine + H2O (R00177, EC 2.5.1.6). Catalysed by S-adenosylmethionine synthetase: SYN_00253, SYN_00417.
2) S-Adenosyl-L-methionine => S-Adenosyl-L-homocysteine. Reaction R04858. No gene is listed for this step.
3) S-Adenosyl-L-homocysteine => L-Homocysteine. S-Adenosyl-L-homocysteine + H2O <=> Adenosine + L-Homocysteine (R00192, EC 3.13.2.1). Catalysed by adenosylhomocysteinase: SYN_00416.
4) L-Serine + L-Homocysteine => L-Cystathionine. Reaction R01290. No gene is listed for this step.

Further reactions:
* 5-Methyltetrahydrofolate <=> Tetrahydrofolate. 5-Methyltetrahydrofolate + L-Homocysteine <=> Tetrahydrofolate + L-Methionine (R00946, EC 2.1.1.13). Catalysed by 5-methyltetrahydrofolate--homocysteine methyltransferase: SYN_02703; methionine synthase / methylenetetrahydrofolate reductase (NADH): SYN_00176.
* 5,10-Methylenetetrahydrofolate => 5-Methyltetrahydrofolate. 5-Methyltetrahydrofolate + NAD+ <=> 5,10-Methylenetetrahydrofolate + NADH + H+ (R07168, EC 1.5.1.54). Catalysed by methylenetetrahydrofolate reductase (NADH): SYN_02872; methionine synthase / methylenetetrahydrofolate reductase (NADH): SYN_00176.
* Folinic acid => 5,10-Methenyltetrahydrofolate. ATP + Folinic acid + H+ <=> ADP + Orthophosphate + 5,10-Methenyltetrahydrofolate (R02301, EC 6.3.3.2). Catalysed by glutamate formiminotransferase / 5-formyltetrahydrofolate cyclo-ligase: SYN_00461.
* 5-Formiminotetrahydrofolate <=> Tetrahydrofolate. 5-Formiminotetrahydrofolate + L-Glutamate <=> Tetrahydrofolate + N-Formimino-L-glutamate (R02287, EC 2.1.2.5). Catalysed by glutamate formiminotransferase / 5-formyltetrahydrofolate cyclo-ligase: SYN_00461.
* 5,10-Methenyltetrahydrofolate => Tetrahydrofolate. 5'-Phosphoribosylglycinamide + 5,10-Methenyltetrahydrofolate + H2O <=> 5'-Phosphoribosyl-N-formylglycinamide + Tetrahydrofolate (R04326, EC 2.1.2.2). Catalysed by phosphoribosylglycinamide formyltransferase 1: SYN_00888.
* Folinic acid => Tetrahydrofolate. Folinic acid + L-Glutamate <=> Tetrahydrofolate + N-Formyl-L-glutamate (R03189, EC 2.1.2.5). Catalysed by glutamate formiminotransferase / 5-formyltetrahydrofolate cyclo-ligase: SYN_00461.
* 10-Formyltetrahydrofolate <=> Tetrahydrofolate. 10-Formyltetrahydrofolate + 5'-Phosphoribosylglycinamide <=> Tetrahydrofolate + 5'-Phosphoribosyl-N-formylglycinamide (R04325, EC 2.1.2.2). Catalysed by phosphoribosylglycinamide formyltransferase 1: SYN_00888.
* 10-Formyltetrahydrofolate <=> Tetrahydrofolate. 10-Formyltetrahydrofolate + 1-(5'-Phosphoribosyl)-5-amino-4-imidazolecarboxamide <=> Tetrahydrofolate + 1-(5'-Phosphoribosyl)-5-formamido-4-imidazolecarboxamide (R04560, EC 2.1.2.3). Catalysed by phosphoribosylaminoimidazolecarboxamide formyltransferase / IMP cyclohydrolase: SYN_02440.

Other genes on the map:
* SYN_01768: glycine cleavage system H protein [K02437]

This pathway is One carbon pool by folate - Syntrophus aciditrophicus.
KEGG pathway sat00670
Class: Metabolism > Metabolism of cofactors and vitamins

Modules complete in this genome:
* C1-unit interconversion, prokaryotes (M00140)
